Organism: Erigeron canadensis
Source: MapMan bin assignment (PLAZA 5.0)

Linker histone (4):
ECA236G4256, ECA246G3604, ECA247G3217, ECA233G0351

MapMan bin: Chromatin organisation > chromatin structure > DNA bridging
Identifier: 12.1.2
Parent bin: Chromatin organisation > chromatin structure
Child terms with annotated genes: Chromatin organisation > chromatin structure > DNA bridging > linker histone (H1) (4)
